Organism: Digitaria exilis
Source: MapMan bin assignment (PLAZA 5.0)

Genes assigned to this bin (1):
- Dexi7B01G0024660

MapMan bin: Protein biosynthesis > organelle machinery > plastidial ribosome > small ribosomal subunit proteome > component psRPS17
Identifier: 17.7.2.2.17
Parent bin: Protein biosynthesis > organelle machinery > plastidial ribosome > small ribosomal subunit proteome
